Nucleotide Metabolism in Thermophagus xiamenensis HS1
Subsystem of EMBL GEMs Thermophagus xiamenensis HS1, a genome-scale metabolic model of Thermophagus xiamenensis HS1. It holds 3 reactions and 3 genes.
The model file names no subsystems; reactions are grouped by the subsystem or pathway that their identifiers have in BiGG, VMH, KEGG or MetaCyc, so a group may be only a fragment of its pathway.

1. Adenylate kinase (Inorganic triphosphate) (ADK2), EC 2.7.4.3
   AMP + Inorganic triphosphate <=> ADP + Diphosphate  (cytosol)
   Genes: WP_010526323.1

2. CMP deaminase (CMPDAi), EC 3.5.4.12
   CMP + H+ + H2O => Ammonium + UMP  (cytosol)
   Genes: WP_010528805.1

3. CTP synthase  NH3 (CTPS1), EC 6.3.4.2
   ATP + Ammonium + UTP => ADP + CTP + 2 H+ + Phosphate  (cytosol)
   Genes: WP_029626504.1